Lipoprotein biosynthesis (N-acyl transfer) in Tepiditoga spiralis

Class: Protein modification. Proteins placed by automatic annotation (unreviewed entries).

Member: apolipoprotein N-acyltransferase (EC 2.3.1.269). Genes: lnt_1 (OSSY52_00440, A0A7G1G537), lnt_3 (OSSY52_02600, A0A7G1G9V4), lnt_4 (OSSY52_11100, A0A7G1GBC4)
  N-terminal S-1,2-diacyl-sn-glyceryl-L-cysteinyl-[lipoprotein] + a glycerophospholipid = N-acyl-S-1,2-diacyl-sn-glyceryl-L-cysteinyl-[lipoprotein] + a 2-acyl-sn-glycero-3-phospholipid + H(+) [RHEA:48228]
